One subsystem of AGORA2 Brachyspira aalborgi PC390II, a genome-scale metabolic model of Brachyspira aalborgi PC390II, version 2.01: 12 reactions.

- chorismate => 4-hydroxybenzoate + Pyruvate in the cytosol. Chorismate pyruvate lyase (EC 4.1.3.40), no gene assigned.
- 4-hydroxybenzoate + all-trans-Octaprenyl diphosphate => 3-Octaprenyl-4-hydroxybenzoate + Diphosphate in the cytosol. Hydroxybenzoate octaprenyltransferase (EC 2.5.1.39), no gene assigned.
- 3-Octaprenyl-4-hydroxybenzoate + H+ => 2-Octaprenylphenol + CO2 in the cytosol. Octaprenyl-hydroxybenzoate decarboxylase (EC 4.1.1.-), no gene assigned.
- 2-Octaprenylphenol + 2 ATP + 3 H2O + NAD+ => 2-Octaprenyl-6-hydroxyphenol + 2 ADP + 3 H+ + NADH + 2 phosphate in the cytosol. 2-Octaprenylphenol hydroxylase (anaerobic), no gene assigned.
- 2-Octaprenyl-6-hydroxyphenol + S-Adenosyl-L-methionine => 2-Octaprenyl-6-methoxyphenol + S-Adenosyl-L-homocysteine + H+ in the cytosol. 2-octaprenyl-6-hydroxyphenol methylase (EC 2.1.1.222, 2.1.1.64), no gene assigned.
- 2-Octaprenyl-6-methoxyphenol + 2 ATP + 3 H2O + NAD+ => 2-Octaprenyl-6-methoxy-1,4-benzoquinol + 2 ADP + 3 H+ + NADH + 2 phosphate in the cytosol. 2-octaprenyl-6-methoxyphenol hydroxylase (anaerobic) (EC 1.14.13.-), no gene assigned.
- 2-Octaprenyl-6-methoxy-1,4-benzoquinol + S-Adenosyl-L-methionine => 2-Octaprenyl-3-methyl-6-methoxy- 1,4-benzoquinol + S-Adenosyl-L-homocysteine + H+ in the cytosol. 2-Octaprenyl-6-methoxy-benzoquinol methylase (EC 2.1.1.201), no gene assigned.
- 2-Octaprenyl-3-methyl-6-methoxy- 1,4-benzoquinol + 2 ATP + 3 H2O + NAD+ => 2-Octaprenyl-3-methyl-5-hydroxy-6-methoxy-1,4-benzoquinol + 2 ADP + 3 H+ + NADH + 2 phosphate in the cytosol. 2-Octaprenyl-3-methyl-6-methoxy-1,4-benzoquinol hydroxylase (anaerobic) (EC 1.14.13.-), no gene assigned.
- 2-Octaprenyl-3-methyl-5-hydroxy-6-methoxy-1,4-benzoquinol + S-Adenosyl-L-methionine => S-Adenosyl-L-homocysteine + H+ + Ubiquinol-8 in the cytosol. 3-Dimethylubiquinonol 3-methyltransferase (EC 2.1.1.64), no gene assigned.
- S-Adenosyl-L-homocysteine + H+ + Menaquinone 7 => 2-Demethylmenaquinone 7 + S-Adenosyl-L-methionine in the cytosol. S-adenosylmethione:2-demthylmenaquinone methyltransferase (menaquinone 7), reversed (EC 2.1.1.163), no gene assigned.
- 2-Demethylmenaquinone 7 + CO2 + NADH + Diphosphate => 1,4-Dihydroxy-2-naphthoate + all-trans-Heptaprenyl diphosphate + NAD+ in the cytosol. 1,4-dihydroxy-2-naphthoate polyprenyltransferase (EC 2.5.1.74), no gene assigned.
- 1,4-Dihydroxy-2-naphthoate + H+ + all-trans-Octaprenyl diphosphate => 2-Demethylmenaquinol 8 + CO2 + Diphosphate in the cytosol. 1,4-dihydroxy-2-naphthoate octaprenyltransferase (EC 2.5.1.74), no gene assigned.

Subsystem: Ubiquinone and other terpenoid-quinone biosynthesis